Pentose phosphate pathway in Toxoplasma gondii ME49

Class: Carbohydrate degradation. Proteins placed by automatic annotation (unreviewed entries).

Sub-pathway: D-glyceraldehyde 3-phosphate and beta-D-fructose 6-phosphate from D-ribose 5-phosphate and D-xylulose 5-phosphate (non-oxidative stage)
Step 2 of 3: transaldolase (EC 2.2.1.2). Genes: TGME49_229360 (S8F088)
  D-sedoheptulose 7-phosphate + D-glyceraldehyde 3-phosphate = D-erythrose 4-phosphate + beta-D-fructose 6-phosphate [RHEA:17053]

Sub-pathway: D-ribulose 5-phosphate from D-glucose 6-phosphate (oxidative stage)
Step 1 of 3: glucose-6-phosphate dehydrogenase (NADP(+)) (EC 1.1.1.49); glucose-6-phosphate dehydrogenase [NAD(P)(+)] (EC 1.1.1.363). Genes: TGME49_278830 (A0A125YW58), TGME49_294200 (A0A125YWK7)
  D-glucose 6-phosphate + NADP(+) = 6-phospho-D-glucono-1,5-lactone + NADPH + H(+) [RHEA:15841]
Step 3 of 3: phosphogluconate dehydrogenase (NADP(+)-dependent, decarboxylating) (EC 1.1.1.44). Genes: TGME49_307850 (S8EQR1), TGME49_242600 (A0A125YV48)
  6-phospho-D-gluconate + NADP(+) = D-ribulose 5-phosphate + CO2 + NADPH [RHEA:10116]
